Oxidative phosphorylation in Leptospira weilii str. UI 13098

Class: Energy metabolism. Proteins placed by automatic annotation (unreviewed entries).

Member: cytochrome-c oxidase (EC 7.1.1.9). Genes: ctaD (LEP1GSC108_1322, M6PZH8)
  4 Fe(II)-[cytochrome c] + O2 + 8 H(+)(in) = 4 Fe(III)-[cytochrome c] + 2 H2O + 4 H(+)(out) [RHEA:11436]
